MapMan bin: Protein modification > phosphorylation > STE protein kinase superfamily > protein kinase (MAP3K-MEKK)
Species: Chenopodium quinoa
Database: MapMan bin assignment (MapMan store resource 546)
Identifier: 18.4.2.2
Parent bin: Protein modification > phosphorylation > STE protein kinase superfamily

Genes assigned to this bin (13):
aur62001619-ra, aur62001919-ra, aur62001960-ra, aur62003846-ra, aur62010694-ra, aur62012736-ra, aur62017188-ra, aur62017873-ra, aur62021150-ra, aur62021919-ra, aur62031384-ra, aur62038080-ra, aur62038175-ra
